L-tryptophan degradation via kynurenine pathway in Saccharothrix texasensis

Class: Amino-acid degradation. Proteins placed by automatic annotation (unreviewed entries).

Sub-pathway: L-kynurenine from L-tryptophan
Step 1 of 2: tryptophan 2,3-dioxygenase (EC 1.13.11.11). Genes: kynA (EDD40_4381, A0A3N1H9R0)
  L-tryptophan + O2 = N-formyl-L-kynurenine [RHEA:24536]
